MapMan bin: Cell wall organisation > pectin > homogalacturonan > biosynthesis > GAUT1:GAUT7 galacturonosyltransferase heterodimer > component GAUT1
Species: Setaria italica
Database: MapMan bin assignment (PLAZA 5.0)
Identifier: 21.3.1.1.1.1
Parent bin: Cell wall organisation > pectin > homogalacturonan > biosynthesis > GAUT1:GAUT7 galacturonosyltransferase heterodimer

Genes assigned to this bin (2):
- Seita.2G285500
- Seita.9G133800
